A KEGG organism pathway
Organism: Asterias amurensis (Northern Pacific seastar) (Eukaryotes > Animals > other Deuterostomes > Echinoderms)
Genes are placed on KEGG's reference pathway by orthology. The organism may not use every step.
Only part of this genome's gene assignments is listed here.

## Reaction sequence 1 (genes listed for only part of it)
Step 1: Heparan sulfate <=> (GlcA)2 (GlcN)1 (GlcNAc)1 (LIdoA)1 (S)4. Heparan sulfate + H2O <=> Heparan sulfate + G13034 (R07811, EC 3.2.1.166). Catalysed by heparanase: 139937499.
Step 2: (GlcA)2 (GlcN)1 (GlcNAc)1 (LIdoA)1 (S)4 => (GlcA)2 (GlcN)1 (GlcNAc)1 (LIdoA)1 (S)3. Reaction R07812.
Step 3: (GlcA)2 (GlcN)1 (GlcNAc)1 (LIdoA)1 (S)3 => (GlcA)2 (GlcN)1 (GlcNAc)1 (S)3. G13035 + H2O <=> G13036 + L-Iduronic acid (R07813, EC 3.2.1.76). Catalysed by L-iduronidase: 139940362.
Step 4: (GlcA)2 (GlcN)1 (GlcNAc)1 (S)3 => (GlcA)2 (GlcN)1 (GlcNAc)1 (S)2. Reaction R07814.
Step 5: (GlcA)2 (GlcN)1 (GlcNAc)1 (S)2 => (GlcA)2 (GlcNAc)2 (S)2. Acetyl-CoA + G13037 <=> CoA + G13038 (R07815, EC 2.3.1.78). Catalysed by heparan-alpha-glucosaminide N-acetyltransferase: 139953167.
Step 6: (GlcA)2 (GlcNAc)2 (S)2 => (GlcA)2 (GlcNAc)1 (S)2. G13038 + H2O <=> G13039 + N-Acetyl-D-glucosamine (R07816, EC 3.2.1.50). Catalysed by alpha-N-acetylglucosaminidase: 139946310.
Step 7: (GlcA)2 (GlcNAc)1 (S)2 => (GlcA)2 (GlcNAc)1 (S)1. Reaction R07817.
Step 8: (GlcA)2 (GlcNAc)1 (S)1 => (GlcA)1 (GlcNAc)1 (S)1. G13040 + H2O <=> G09660 + D-Glucuronate (R07818, EC 3.2.1.31). Catalysed by beta-glucuronidase: 139938343.
Step 9: (GlcA)1 (GlcNAc)1 (S)1 => (GlcA)1 (GlcNAc)1. G09660 + H2O <=> G02632 + Sulfate (R07819, EC 3.1.6.14). Catalysed by N-acetylglucosamine-6-sulfatase: 139954518.

## Reaction sequence 2 (genes listed for only part of it)
Step 1: Keratan sulfate => (Gal)2 (GlcNAc)2 (S)3. Reaction R07805.
Step 2: (Gal)2 (GlcNAc)2 (S)3 => (Gal)2 (GlcNAc)2 (S)2. G01945 + H2O <=> G01977 + Sulfate (R07806, EC 3.1.6.4). Catalysed by N-acetylgalactosamine-6-sulfatase: 139934567.
Step 3: (Gal)2 (GlcNAc)2 (S)2 => (Gal)1 (GlcNAc)2 (S)2. G01977 + H2O <=> G13073 + D-Galactose (R07807, EC 3.2.1.23). Catalysed by beta-galactosidase: 139948691.
Step 4: (Gal)1 (GlcNAc)2 (S)2 => (Gal)1 (GlcNAc)2 (S)1. G13073 + H2O <=> G13074 + Sulfate (R07808, EC 3.1.6.14). Catalysed by N-acetylglucosamine-6-sulfatase: 139954518.
Step 5: (Gal)1 (GlcNAc)2 (S)1 => (Gal)1 (GlcNAc)1 (S)1. G13074 + H2O <=> G01391 + N-Acetyl-D-glucosamine (R07809, EC 3.2.1.52). Catalysed by hexosaminidase: 139942037.
Alternative to steps 4-5: (Gal)1 (GlcNAc)2 (S)2 => (Gal)1 (GlcNAc)1 (S)1. G13073 + H2O <=> G01391 + N-Acetyl-D-glucosamine 6-sulfate (R07810, EC 3.2.1.52). Catalysed by hexosaminidase: 139942037.

## Reaction sequence 3
Step 1: (GalNAc)2 (GlcA)1 (S)2 => (GalNAc)2 (GlcA)1 (S)1. G12336 + H2O <=> G13043 + Sulfate (R07823, EC 3.1.6.12). Catalysed by arylsulfatase B: 139934110, 139934111, 139951020.
Step 2: (GalNAc)2 (GlcA)1 (S)1 => DWA-2. G13043 + H2O <=> DWA-2 + N-Acetylgalactosamine (R07824, EC 3.2.1.35). Catalysed by hyaluronoglucosaminidase: 139954176.

## Further reactions
(GalNAc)2 (GlcA)1 (LIdoA)1 (S)2 => (GalNAc)2 (GlcA)1 (S)2. G13042 + H2O <=> G12336 + L-Iduronic acid (R07822, EC 3.2.1.76). Catalysed by L-iduronidase: 139940362.
(GalNAc)2 (GlcA)1 (S)2 => DWA-2. G12336 + H2O <=> DWA-2 + N-Acetylgalactosamine 4-sulfate (R07825, EC 3.2.1.35). Catalysed by hyaluronoglucosaminidase: 139954176.
Hyaluronic acid => (GlcA)2 (GlcNAc)2. Hyaluronic acid + H2O <=> Hyaluronic acid + G00526 (R10905, EC 3.2.1.35). Catalysed by hyaluronoglucosaminidase: 139954176.
(GlcA)2 (GlcNAc)2 => (GlcA)1 (GlcNAc)2. G00526 + H2O <=> G00711 + D-Glucuronate (R10830, EC 3.2.1.31). Catalysed by beta-glucuronidase: 139938343.

Name of this pathway: Glycosaminoglycan degradation - Asterias amurensis (Northern Pacific seastar)
KEGG pathway aamu00531
Class: Metabolism > Glycan biosynthesis and metabolism

## Modules complete in this genome
Chondroitin sulfate degradation (M00077)
Heparan sulfate degradation (M00078)
Keratan sulfate degradation (M00079)
